D-Glutamine and D-glutamate metabolism in unclassified Bacteroides (metagenomic species pangenome msp_0102)
Subsystem of Gut microbiome atlas model msp_0102, a genome-scale metabolic model of unclassified Bacteroides (metagenomic species pangenome msp_0102). It holds 4 reactions.
The model file names no subsystems; reactions are grouped by the subsystem or pathway that their identifiers have in BiGG, VMH, KEGG or MetaCyc, so a group may be only a fragment of its pathway.

- L-Glutamate <-> D-Glutamate in the cytosol. L-Glutamate racemase (EC 5.1.1.3), no gene assigned.
- ATP + D-Glutamate + UDP-N-acetylmuramoyl-L-alanine -> ADP + Phosphate + H+ + UDP-N-acetylmuramoyl-L-alanyl-D-glutamate in the cytosol. UDP-N-acetylmuramoyl-L-alanine:D-glutamate ligase(ADP-forming) (EC 6.3.2.9), no gene assigned.
- H2O + D-Glutamine -> NH3 + D-Glutamate in the cytosol. D-Glutamine amidohydrolase (EC 3.5.1.2, 3.5.1.35, 3.5.1.38), no gene assigned.
- ATP + L-Alanine + UDP-MurNAc -> ADP + Phosphate + H+ + UDP-N-acetylmuramoyl-L-alanine in the cytosol. UDP-N-acetylmuramate:L-alanine ligase (ADP-forming) (EC 6.3.2.8), no gene assigned.